Pathway: Glycerophospholipid metabolism - Methylobacterium mesophilicum
KEGG pathway mmes00564
Organism: Methylobacterium mesophilicum (Prokaryotes > Bacteria > Alphaproteobacteria > Methylobacterium)
Derived from the reference map by orthology, which does not show that the pathway is active here.
Class: Metabolism > Lipid metabolism

## Phosphatidylcholine (PC) biosynthesis, PE => PC (module M00091, complete in this genome)
Step 1: Phosphatidylethanolamine => Phosphatidyl-N-methylethanolamine. S-Adenosyl-L-methionine + Phosphatidylethanolamine <=> S-Adenosyl-L-homocysteine + Phosphatidyl-N-methylethanolamine (R02056, EC 2.1.1.17). Catalysed by phosphatidylethanolamine/phosphatidyl-N-methylethanolamine N-methyltransferase: MMSR116_03465, MMSR116_10095, MMSR116_14745.
Step 2: Phosphatidyl-N-methylethanolamine => Phosphatidyl-N-dimethylethanolamine. S-Adenosyl-L-methionine + Phosphatidyl-N-methylethanolamine <=> S-Adenosyl-L-homocysteine + Phosphatidyl-N-dimethylethanolamine (R03424, EC 2.1.1.71). Catalysed by phosphatidylethanolamine/phosphatidyl-N-methylethanolamine N-methyltransferase: MMSR116_03465, MMSR116_10095, MMSR116_14745.
Step 3: Phosphatidyl-N-dimethylethanolamine => Phosphatidylcholine. S-Adenosyl-L-methionine + Phosphatidyl-N-dimethylethanolamine <=> S-Adenosyl-L-homocysteine + Phosphatidylcholine (R01320, EC 2.1.1.71). Catalysed by phosphatidylethanolamine/phosphatidyl-N-methylethanolamine N-methyltransferase: MMSR116_03465, MMSR116_10095, MMSR116_14745.

## Phosphatidylethanolamine (PE) biosynthesis, PA => PS => PE (module M00093, complete in this genome)
Step 1: Phosphatidate => CDP-diacylglycerol. CTP + Phosphatidate <=> Diphosphate + CDP-diacylglycerol (R01799, EC 2.7.7.41). Catalysed by phosphatidate cytidylyltransferase: MMSR116_12510.
Step 2: CDP-diacylglycerol => Phosphatidylserine. CDP-diacylglycerol + L-Serine <=> CMP + Phosphatidylserine (R01800, EC 2.7.8.8). Catalysed by CDP-diacylglycerol---serine O-phosphatidyltransferase: MMSR116_25150.
Step 3: Phosphatidylserine => Phosphatidylethanolamine. Phosphatidylserine <=> Phosphatidylethanolamine + CO2 (R02055, EC 4.1.1.65). Catalysed by phosphatidylserine decarboxylase: psd (MMSR116_14760), MMSR116_25155.

## Further reactions
1,2-Diacyl-sn-glycerol => Phosphatidate. ATP + 1,2-Diacyl-sn-glycerol <=> ADP + Phosphatidate (R02240, EC 2.7.1.107). Catalysed by diacylglycerol kinase (ATP): MMSR116_27765.
sn-Glycero-3-phosphocholine => sn-Glycerol 3-phosphate + Choline. sn-Glycero-3-phosphocholine + H2O <=> Choline + sn-Glycerol 3-phosphate (R01030, EC 3.1.4.46). Catalysed by glycerophosphoryl diester phosphodiesterase: MMSR116_28900.
sn-Glycerol 3-phosphate <=> Glycerone phosphate. sn-Glycerol 3-phosphate + NAD+ <=> Glycerone phosphate + NADH + H+ (R00842, EC 1.1.1.94). Catalysed by glycerol-3-phosphate dehydrogenase (NAD(P)+): MMSR116_23085.
1-Acyl-sn-glycerol 3-phosphate => Phosphatidate. Phosphatidate + CoA <=> 1-Acyl-sn-glycerol 3-phosphate + Acyl-CoA (R02241, EC 2.3.1.51). Catalysed by 1-acyl-sn-glycerol-3-phosphate acyltransferase: MMSR116_05710, MMSR116_20925.
sn-Glycerol 3-phosphate <=> Glycerone phosphate. sn-Glycerol 3-phosphate + NADP+ <=> Glycerone phosphate + NADPH + H+ (R00844, EC 1.1.1.94). Catalysed by glycerol-3-phosphate dehydrogenase (NAD(P)+): MMSR116_23085.
sn-Glycerol 3-phosphate <=> Glycerone phosphate. sn-Glycerol 3-phosphate + FAD <=> Glycerone phosphate + FADH2 (R00848, EC 1.1.5.3). Catalysed by glycerol-3-phosphate dehydrogenase: MMSR116_23290.
sn-Glycerol 3-phosphate => 1-Acyl-sn-glycerol 3-phosphate. Acyl phosphate + sn-Glycerol 3-phosphate <=> 1-Acyl-sn-glycerol 3-phosphate + Orthophosphate (R12241, EC 2.3.1.275). Catalysed by acyl phosphate:glycerol-3-phosphate acyltransferase: plsY (MMSR116_16400).
Ethanolamine <=> Acetaldehyde. Ethanolamine <=> Acetaldehyde + Ammonia (R00749, EC 4.3.1.7). Catalysed by ethanolamine ammonia-lyase small subunit: MMSR116_00220.
sn-Glycero-3-phosphoethanolamine => Ethanolamine + sn-Glycerol 3-phosphate. sn-Glycero-3-phosphoethanolamine + H2O <=> Ethanolamine + sn-Glycerol 3-phosphate (R01470, EC 3.1.4.46). Catalysed by glycerophosphoryl diester phosphodiesterase: MMSR116_28900.
2-Acyl-sn-glycero-3-phosphoethanolamine => Phosphatidylethanolamine. Acyl-[acyl-carrier protein] + 2-Acyl-sn-glycero-3-phosphoethanolamine <=> Acyl-carrier protein + Phosphatidylethanolamine (R04864, EC 2.3.1.40). Catalysed by acyl-[acyl-carrier-protein]-phospholipid O-acyltransferase / long-chain-fatty-acid--[acyl-carrier-protein] ligase: MMSR116_20580.
CDP-diacylglycerol => Phosphatidate. CDP-diacylglycerol + H2O <=> CMP + Phosphatidate (R01797, EC 3.6.1.26). Catalysed by CDP-diacylglycerol pyrophosphatase: MMSR116_08670.
CDP-diacylglycerol => Phosphatidylglycerophosphate. CDP-diacylglycerol + sn-Glycerol 3-phosphate <=> CMP + Phosphatidylglycerophosphate (R01801, EC 2.7.8.5). Catalysed by CDP-diacylglycerol---glycerol-3-phosphate 3-phosphatidyltransferase: pgsA (MMSR116_12655).
Phosphatidylglycerol => Cardiolipin. 2 Phosphatidylglycerol <=> Cardiolipin + Glycerol (R07390, EC 2.7.8.-). Catalysed by cardiolipin synthase A/B: MMSR116_19575.

## Other genes on the map
MMSR116_25335: lysophospholipase [K01048; EC 3.1.1.5]

## Compounds on the reference map, across all species
Acyl-CoA; L-Serine; Acetaldehyde; sn-Glycerol 3-phosphate; Glycerone phosphate; Choline; Phosphatidylcholine; Ethanolamine; CDP-diacylglycerol; CDP-choline; Phosphatidylglycerol; Ethanolamine phosphate; Phosphatidylethanolamine; Phosphatidate; CDP-glycerol; CDP-ethanolamine; Choline phosphate; sn-Glycerol 1-phosphate; 1,2-Diacyl-sn-glycerol; sn-Glycero-3-phosphocholine; 1-Acyl-sn-glycerol 3-phosphate; 1-Phosphatidyl-D-myo-inositol; N-Methylethanolamine phosphate; sn-Glycero-3-phosphoethanolamine; Phosphatidyl-N-methylethanolamine; Acetylcholine; Phosphatidylserine; Acylglycerone phosphate; 1-Acylglycerophosphoinositol; L-Serine-phosphoethanolamine; Phosphatidylglycerophosphate; 2-Acyl-sn-glycerol 3-phosphate; 1-Acyl-sn-glycero-3-phosphocholine; 2-Acyl-sn-glycero-3-phosphocholine; Phosphatidyl-N-dimethylethanolamine; 1-Acyl-sn-glycero-3-phosphoethanolamine; 3-(O-Geranylgeranyl)-sn-glycerol 1-phosphate; 2,3-Bis-(O-geranylgeranyl)-sn-glycerol 1-phosphate; 2-Acyl-sn-glycero-3-phosphoethanolamine; 2-Acyl-sn-glycero-3-phosphoserine; Aminoacyl-phosphatidylglycerol; Cardiolipin; Triethanolamine; Diethanolamine; Phosphodimethylethanolamine; CDP-2,3-bis-(O-geranylgeranyl)-sn-glycerol; 1-Acyl-sn-glycero-3-phosphoserine; 1-Acyl-sn-glycero-3-phosphoglycerol; Monolysocardiolipin; Diacylglycerylhomoserine; Diacylglyceryl-N,N,N-trimethylhomoserine; 2,3-Bis-(O-geranylgeranyl)-sn-glycero-1-phospho-L-serine; 2,3-Bis-(O-phytanyl)-sn-glycerol 1-phosphate; Heptaprenylglyceryl phosphate; Heptaprenylglycerol; Diacetylheptaprenylglycerol

## Modules complete in this genome
Phosphatidylcholine (PC) biosynthesis, PE => PC (M00091)
Phosphatidylethanolamine (PE) biosynthesis, PA => PS => PE (M00093)

## Related pathways
Glycolysis / Gluconeogenesis; Glycine, serine and threonine metabolism; Glycerolipid metabolism; Inositol phosphate metabolism; Pyruvate metabolism
